Glycogen biosynthesis in Desulfacinum hydrothermale DSM 13146

Class: Glycan biosynthesis. Proteins placed by automatic annotation (unreviewed entries).

Member: glucose-1-phosphate adenylyltransferase (EC 2.7.7.27). Genes: glgC (SAMN02746041_00056, A0A1W1WXA4)
  alpha-D-glucose 1-phosphate + ATP + H(+) = ADP-alpha-D-glucose + diphosphate [RHEA:12120]
Member: starch synthase (EC 2.4.1.21). Genes: glgA (SAMN02746041_01126, A0A1W1XB87)
  [(1->4)-alpha-D-glucosyl](n) + ADP-alpha-D-glucose = [(1->4)-alpha-D-glucosyl](n+1) + ADP + H(+) [RHEA:18189]
Other members. Genes: glgB (SAMN02746041_02082, A0A1W1XM89)
